# Protein biosynthesis > ribosome biogenesis > large ribosomal subunit (LSU) > LSU proteome > component RPL7

Organism: Eragrostis curvula
Source: MapMan bin assignment (PLAZA 5.0)

Genes assigned to this bin (5):
EJB05_08423, EJB05_50067, EJB05_47923, EJB05_47908, EJB05_31784

Identifier: 17.1.2.1.5
Parent bin: Protein biosynthesis > ribosome biogenesis > large ribosomal subunit (LSU) > LSU proteome
